MapMan bin: Photosynthesis > photophosphorylation > photosystem II > photosynthetic acclimation > regulatory phosphorylation > protein kinase (STN8)
Species: Triticum dicoccoides
Database: MapMan bin assignment (PLAZA 5.0)
Identifier: 1.1.1.5.1.2
Parent bin: Photosynthesis > photophosphorylation > photosystem II > photosynthetic acclimation > regulatory phosphorylation

Genes assigned to this bin (2):
- LOC119283929 (serine/threonine-protein kinase STN8, chloroplastic-like)
- LOC119348694 (serine/threonine-protein kinase STN8, chloroplastic-like)
